Adenosylcobalamin biosynthesis in Limibacillus halophilus

Class: Cofactor biosynthesis. Proteins placed by automatic annotation (unreviewed entries).

Sub-pathway: adenosylcobalamin from cob(II)yrinate a,c-diamide
Step 2 of 7: corrinoid adenosyltransferase (EC 2.5.1.17). Genes: FHR98_002368 (A0A839SYF8)
  2 cob(II)alamin + reduced [electron-transfer flavoprotein] + 2 ATP = 2 adenosylcob(III)alamin + 2 triphosphate + oxidized [electron-transfer flavoprotein] + 3 H(+) [RHEA:28671]
  2 cob(II)yrinate a,c diamide + reduced [electron-transfer flavoprotein] + 2 ATP = 2 adenosylcob(III)yrinate a,c-diamide + 2 triphosphate + oxidized [electron-transfer flavoprotein] + 3 H(+) [RHEA:11528]
Step 7 of 7: adenosylcobinamide-GDP ribazoletransferase (EC 2.7.8.26). Genes: cobS (FHR98_002798, A0A839SVJ0)
  alpha-ribazole 5'-phosphate + adenosylcob(III)inamide-GDP = adenosylcob(III)alamin 5'-phosphate + GMP + H(+) [RHEA:23560]
  alpha-ribazole + adenosylcob(III)inamide-GDP = adenosylcob(III)alamin + GMP + H(+) [RHEA:16049]
